L-tyrosine biosynthesis in Lacisediminihabitans profunda

Class: Amino-acid biosynthesis. Proteins placed by automatic annotation (unreviewed entries).

Sub-pathway: (4-hydroxyphenyl)pyruvate from prephenate (NAD(+) route)
Step 1 of 1: prephenate dehydrogenase (EC 1.3.1.12). Genes: FVP33_18680 (A0A5C8UIJ5)
  prephenate + NAD(+) = 3-(4-hydroxyphenyl)pyruvate + CO2 + NADH [RHEA:13869]
